N-acetylmuramate degradation in Haloechinothrix aidingensis

Class: Amino-sugar metabolism. Proteins placed by automatic annotation (unreviewed entries).

Member: N-acetylmuramic acid 6-phosphate etherase (EC 4.2.1.126). Genes: murQ (H0B56_04970, A0A838A6W3)
  N-acetyl-D-muramate 6-phosphate + H2O = N-acetyl-D-glucosamine 6-phosphate + (R)-lactate [RHEA:26410]
